A KEGG organism pathway
Organism: Riemerella anatipestifer ATCC 11845 = DSM 15868 (Prokaryotes > Bacteria > Bacteroidota > Riemerella)
The steps and any description are KEGG's general ones. This genome's genes are matched to them by orthology.

[Genes]
- Riean_R0022: 16S ribosomal RNA [K01977]
- Riean_R0032: 16S ribosomal RNA [K01977]
- Riean_R0044: 16S ribosomal RNA [K01977]
- Riean_R0019: 23S ribosomal RNA [K01980]
- Riean_R0029: 23S ribosomal RNA [K01980]
- Riean_R0047: 23S ribosomal RNA [K01980]
- Riean_R0018: 5S ribosomal RNA [K01985]
- Riean_R0028: 5S ribosomal RNA [K01985]
- Riean_R0048: 5S ribosomal RNA [K01985]
- Riean_0286: SSU ribosomal protein S1P [K02945]
- Riean_1482: SSU ribosomal protein S2P [K02967]
- Riean_0899: SSU ribosomal protein S3P [K02982]
- Riean_0880: SSU ribosomal protein S4P [K02986]
- Riean_0888: SSU ribosomal protein S5P [K02988]
- Riean_0462: SSU ribosomal protein S6P [K02990]
- Riean_1393: SSU ribosomal protein S7P [K02992]
- Riean_0891: SSU ribosomal protein S8P [K02994]
- Riean_1483: SSU ribosomal protein S9P [K02996]
- Riean_1395: SSU ribosomal protein S10P [K02946]
- Riean_0881: SSU ribosomal protein S11P [K02948]
- Riean_1392: SSU ribosomal protein S12P [K02950]
- Riean_0882: SSU ribosomal protein S13P [K02952]
- Riean_0892: SSU ribosomal protein S14P [K02954]
- Riean_0624: SSU ribosomal protein S15P [K02956]
- Riean_0633: SSU ribosomal protein S16P [K02959]
- Riean_0896: SSU ribosomal protein S17P [K02961]
- Riean_0461: SSU ribosomal protein S18P [K02963]
- Riean_0901: SSU ribosomal protein S19P [K02965]
- Riean_0869: SSU ribosomal protein S20P [K02968]
- Riean_1503: SSU ribosomal protein S21P [K02970]
- Riean_1511: LSU ribosomal protein L1P [K02863]
- Riean_0902: LSU ribosomal protein L2P [K02886]
- Riean_0905: LSU ribosomal protein L3P [K02906]
- Riean_0904: LSU ribosomal protein L4P [K02926]
- Riean_0893: LSU ribosomal protein L5P [K02931]
- Riean_0890: LSU ribosomal protein L6P [K02933]
- Riean_0460: LSU ribosomal protein L9P [K02939]
- Riean_1512: LSU ribosomal protein L10P [K02864]
- Riean_1510: LSU ribosomal protein L11P [K02867]
- Riean_1513: LSU ribosomal protein L12P [K02935]
- Riean_1484: LSU ribosomal protein L13P [K02871]
- Riean_0895: LSU ribosomal protein L14P [K02874]
- Riean_0886: LSU ribosomal protein L15P [K02876]
- Riean_0898: LSU ribosomal protein L16P [K02878]
- Riean_0878: LSU ribosomal protein L17P [K02879]
- Riean_0889: LSU ribosomal protein L18P [K02881]
- Riean_0215: LSU ribosomal protein L19P [K02884]
- Riean_0245: LSU ribosomal protein L20P [K02887]
- Riean_1153: LSU ribosomal protein L21P [K02888]
- Riean_0900: LSU ribosomal protein L22P [K02890]
- Riean_0903: LSU ribosomal protein L23P [K02892]
- Riean_0894: LSU ribosomal protein L24P [K02895]
- Riean_1259: LSU ribosomal protein L25P [K02897]
- Riean_1152: LSU ribosomal protein L27P [K02899]
- Riean_1211: LSU ribosomal protein L28P [K02902]
- Riean_0897: LSU ribosomal protein L29P [K02904]
- Riean_0887: LSU ribosomal protein L30P [K02907]
- Riean_0772: LSU ribosomal protein L31P [K02909]
- Riean_1001: LSU ribosomal protein L32P [K02911]
- Riean_1212: LSU ribosomal protein L33P [K02913]
- Riean_1008: LSU ribosomal protein L34P [K02914]
- Riean_0244: LSU ribosomal protein L35P [K02916]
- Riean_0883: LSU ribosomal protein L36P [K02919]

Name of this pathway: Ribosome - Riemerella anatipestifer ATCC 11845 = DSM 15868
KEGG pathway ran03010
Class: Genetic Information Processing > Translation
